CTP biosynthesis via de novo pathway in Chryseobacterium soldanellicola

Class: Pyrimidine metabolism. Proteins placed by automatic annotation (unreviewed entries).

Sub-pathway: UDP from UMP (UMPK route)
Step 1 of 1: UMP kinase (EC 2.7.4.22). Genes: pyrH (SAMN05421664_3681, A0A1H1GHB4)
  UMP + ATP = UDP + ADP [RHEA:24400]

Sub-pathway: CTP from UDP
Step 2 of 2: CTP synthase (glutamine hydrolyzing) (EC 6.3.4.2). Genes: pyrG (SAMN05421664_2631, A0A1H1DU08)
  UTP + L-glutamine + ATP + H2O = CTP + L-glutamate + ADP + phosphate + 2 H(+) [RHEA:26426]
  L-glutamine + H2O = L-glutamate + NH4(+) [RHEA:15889]
  UTP + NH4(+) + ATP = CTP + ADP + phosphate + 2 H(+) [RHEA:16597]
